# Multi-process regulation

Organism: Physcomitrium patens
Source: MapMan bin assignment (MapMan store resource 542)

Multi-process regulation > circadian clock system (33):
- pp3c22_11201v3.1
- pp3c8_21040v3.1
- pp3c10_24100v3.1
- pp3c13_6620v3.1
- pp3c25_5040v3.1
- pp3c16_18460v3.1
- pp3c6_6280v3.1
- pp3c25_4920v3.1
- pp3c19_9970v3.1
- pp3c4_2590v3.1
- pp3c7_10630v3.1
- pp3c16_18610v3.1
- pp3c11_14750v3.1
- pp3c2_11550v3.1
- pp3c3_33220v3.1
- pp3c20_7160v3.1
- pp3c17_13560v3.1
- pp3c18_15000v3.1
- pp3c9_14240v3.1
- pp3c22_18860v3.1
- pp3c21_6770v3.1
- pp3c9_14170v3.1
- pp3c15_13960v3.1
- pp3c7_10610v3.1
- pp3c3_2690v3.1
- pp3c21_21010v3.1
- pp3c1_12790v3.1
- pp3c22_11190v3.1
- pp3c20_21470v3.1
- pp3c23_19470v3.1
- pp3c12_17450v3.1
- pp3c19_21960v3.1
- pp3c20_21570v3.1

Multi-process regulation > TOR (Target Of Rapamycin) signalling (21):
- pp3c11_25160v3.1
- pp3c12_22360v3.1
- pp3c15_3360v3.1
- pp3c16_12950v3.1
- pp3c16_24840v3.1
- pp3c17_3950v3.1
- pp3c18_12340v3.1
- pp3c18_14490v3.1
- pp3c20_10410v3.1
- pp3c21_14580v3.1
- pp3c21_19420v3.1
- pp3c24_12290v3.1
- pp3c24_12294v3.1
- pp3c25_14820v3.1
- pp3c25_7220v3.1
- pp3c27_2200v3.1
- pp3c27_2230v3.1
- pp3c27_6350v3.1
- pp3c5_1690v3.1
- pp3c6_4910v3.1
- pp3c9_4770v3.1

Multi-process regulation > UPR (Unfolded Protein Response) signalling (11):
- pp3c14_5730v3.1
- pp3c17_18370v3.1
- pp3c10_4780v3.1
- pp3c3_30280v3.1
- pp3c13_15030v3.1
- pp3c11_3960v3.1
- pp3c1_32930v3.1
- pp3c17_12850v3.1
- pp3c14_20430v3.1
- pp3c3_16820v3.1
- pp3c2_18440v3.1

Multi-process regulation > RAM (Regulation of Ace2 and Morphogenesis) signalling (17):
pp3c7_11060v3.1, pp3c2_380v3.1, pp3c1_13600v3.1, pp3c9_3700v3.1, pp3c2_26320v3.1, pp3c15_10850v3.1, pp3c19_5700v3.1, pp3c3_1860v3.1, pp3c22_3260v3.1, pp3c11_21850v3.1, pp3c17_23520v3.1, pp3c2_26270v3.1, pp3c7_11080v3.1, pp3c13_5370v3.1, pp3c1_13640v3.1, pp3c11_15300v3.1, pp3c12_3160v3.1

Multi-process regulation > ppGpp (hyperphosphorylated guanylate) signalling (8):
pp3c6_15190v3.1, pp3c16_12030v3.1, pp3c6_17010v3.1, pp3c2_6630v3.1, pp3c6_16990v3.1, pp3c16_7020v3.1, pp3c1_30630v3.1, pp3c5_12900v3.1

Multi-process regulation > YDA-MAPK signalling module (3):
- pp3c8_10220v3.1
- pp3c20_16130v3.1
- pp3c1_22480v3.1

Multi-process regulation > retrograde signalling (5):
pp3c15_5590v3.1, pp3c16_6270v3.1, pp3c25_950v3.1, pp3c5_16950v3.1, pp3c6_15900v3.1

Multi-process regulation > Programmed Cell Death (PCD) system (21):
- pp3c24_12090v3.1
- pp3c26_1170v3.1
- pp3c14_19320v3.1
- pp3c21_16610v3.1
- pp3c20_10970v3.1
- pp3c8_16430v3.1
- pp3c11_12260v3.1
- pp3c22_5670v3.1
- pp3c24_11630v3.1
- pp3c7_5540v3.1
- pp3c14_12150v3.1
- pp3c1_20330v3.1
- pp3c6_15920v3.1
- pp3c1_12850v3.1
- pp3c2_20840v3.1
- pp3c7_12740v3.1
- pp3c1_14870v3.1
- pp3c17_17780v3.1
- pp3c2_21470v3.1
- pp3c1_20350v3.1
- pp3c21_530v3.1

Multi-process regulation > SnRK1-kinase regulatory system (20):
- pp3c10_7990v3.1
- pp3c10_8000v3.1
- pp3c11_18670v3.1
- pp3c11_20920v3.1
- pp3c12_8780v3.1
- pp3c13_2340v3.1
- pp3c16_13330v3.1
- pp3c16_8260v3.1
- pp3c18_12780v3.1
- pp3c1_23490v3.1
- pp3c1_37450v3.1
- pp3c22_18850v3.1
- pp3c25_400v3.1
- pp3c26_7290v3.1
- pp3c2_14270v3.1
- pp3c2_5790v3.1
- pp3c3_13660v3.1
- pp3c3_5570v3.1
- pp3c4_19530v3.1
- pp3c7_5010v3.1

Multi-process regulation > 14-3-3 regulatory system (11):
pp3c10_14160v3.1 pp3c10_14250v3.1 pp3c10_20300v3.1 pp3c12_18760v3.1 pp3c23_10780v3.1 pp3c23_11080v3.1 pp3c24_7310v3.1 pp3c24_7780v3.1 pp3c3_8510v3.1 pp3c3_8540v3.1 pp3c4_20750v3.1

Multi-process regulation > ROP-GTPase regulatory system (42):
- pp3c17_11760v3.1
- pp3c26_4490v3.1
- pp3c25_1655v3.1
- pp3c13_22640v3.1
- pp3c9_15160v3.1
- pp3c1_31630v3.1
- pp3c15_8680v3.1
- pp3c4_16800v3.1
- pp3c14_22480v3.1
- pp3c8_16440v3.1
- pp3c4_24980v3.1
- pp3c2_9250v3.1
- pp3c10_16640v3.1
- pp3c1_36410v3.1
- pp3c2_15540v3.1
- pp3c10_4950v3.1
- pp3c26_5960v3.1
- pp3c1_25190v3.1
- pp3c3_33010v3.1
- pp3c3_5940v3.1
- pp3c3_32980v3.1
- pp3c2_28420v3.1
- pp3c12_19130v3.1
- pp3c17_11764v3.1
- pp3c24_12080v3.1
- pp3c14_4310v3.1
- pp3c10_9910v3.1
- pp3c2_4460v3.1
- pp3c2_20700v3.1
- pp3c3_32670v3.1
- pp3c3_15370v3.1
- pp3c20_5120v3.1
- pp3c25_1650v3.1
- pp3c1_20v3.1
- pp3c13_4010v3.1
- pp3c10_19740v3.1
- pp3c17_16730v3.1
- pp3c1_21550v3.1
- pp3c9_17460v3.1
- pp3c10_19650v3.1
- pp3c4_25310v3.1
- pp3c23_16670v3.1

Multi-process regulation > phosphatidylinositol and inositol phosphate system (82):
- pp3c10_12670v3.1
- pp3c10_14490v3.1
- pp3c10_300v3.1
- pp3c10_7770v3.1
- pp3c10_8910v3.1
- pp3c10_9870v3.1
- pp3c11_15230v3.1
- pp3c11_21220v3.1
- pp3c11_22930v3.1
- pp3c12_10860v3.1
- pp3c12_13560v3.1
- pp3c12_17000v3.1
- pp3c12_23160v3.1
- pp3c12_540v3.1
- pp3c14_12410v3.1
- pp3c14_13540v3.1
- pp3c14_17850v3.1
- pp3c15_16610v3.1
- pp3c15_20440v3.1
- pp3c15_2850v3.1
- pp3c16_2270v3.1
- pp3c17_19810v3.1
- pp3c17_4720v3.1
- pp3c18_13030v3.1
- pp3c18_1400v3.1
- pp3c18_20050v3.1
- pp3c19_18320v3.1
- pp3c19_21170v3.1
- pp3c19_2600v3.1
- pp3c19_5330v3.1
- pp3c19_6880v3.1
- pp3c1_32990v3.1
- pp3c1_32995v3.1
- pp3c1_36100v3.1
- pp3c1_38570v3.1
- pp3c20_9930v3.1
- pp3c21_18140v3.1
- pp3c21_20640v3.1
- pp3c21_5760v3.1
- pp3c21_6740v3.1
- pp3c21_8410v3.1
- pp3c22_10340v3.1
- pp3c22_14420v3.1
- pp3c22_15020v3.1
- pp3c22_16130v3.1
- pp3c22_1940v3.1
- pp3c22_4630v3.1
- pp3c22_5210v3.1
- pp3c22_8620v3.1
- pp3c22_930v3.1
- pp3c24_19290v3.1
- pp3c25_8050v3.1
- pp3c25_8060v3.1
- pp3c27_3390v3.1
- pp3c2_21670v3.1
- pp3c2_24100v3.1
- pp3c2_26170v3.1
- pp3c2_3430v3.1
- pp3c3_15340v3.1
- pp3c3_18340v3.1
- pp3c3_20420v3.1
- pp3c3_30990v3.1
- pp3c3_31010v3.1
- pp3c3_34460v3.1
- pp3c4_10100v3.1
- pp3c4_1020v3.1
- pp3c4_19490v3.1
- pp3c4_950v3.1
- pp3c5_11330v3.1
- pp3c5_19540v3.1
- pp3c5_9070v3.1
- pp3c6_11330v3.1
- pp3c7_100v3.1
- pp3c7_11210v3.1
- pp3c7_11220v3.1
- pp3c7_5880v3.1
- pp3c8_19610v3.1
- pp3c8_22080v3.1
- pp3c8_5490v3.1
- pp3c8_7650v3.1
- pp3c9_13950v3.1
- pp3c9_16810v3.1

Multi-process regulation > pyrophosphate homeostasis (10):
pp3c12_19710v3.1, pp3c13_16700v3.1, pp3c1_2170v3.1, pp3c1_2210v3.1, pp3c1_2220v3.1, pp3c25_5130v3.1, pp3c3_18290v3.1, pp3c3_18320v3.1, pp3c5_20920v3.1, pp3c6_10750v3.1

Multi-process regulation > calcium-dependent signalling (76):
- pp3c23_18930v3.1
- pp3c5_10970v3.1
- pp3c9_25180v3.1
- pp3c20_12010v3.1
- pp3c20_9750v3.1
- pp3c16_1670v3.1
- pp3c14_7960v3.1
- pp3c1_36780v3.1
- pp3c6_50v3.1
- pp3c13_2420v3.1
- pp3c15_5120v3.1
- pp3c15_3590v3.1
- pp3c15_1210v3.1
- pp3c5_11690v3.1
- pp3c16_25190v3.1
- pp3c7_22710v3.1
- pp3c2_13790v3.1
- pp3c20_4170v3.1
- pp3c13_3530v3.1
- pp3c24_2030v3.1
- pp3c20_21140v3.1
- pp3c12_21850v3.1
- pp3c10_21490v3.1
- pp3c13_2440v3.1
- pp3c10_9750v3.1
- pp3c3_5720v3.1
- pp3c9_13450v3.1
- pp3c16_23390v3.1
- pp3c19_20580v3.1
- pp3c11_4640v3.1
- pp3c21_15330v3.1
- pp3c7_25180v3.1
- pp3c4_1800v3.1
- pp3c25_6260v3.1
- pp3c12_21880v3.1
- pp3c14_8590v3.1
- pp3c16_16010v3.1
- pp3c11_5820v3.1
- pp3c17_18270v3.1
- pp3c9_4620v3.1
- pp3c17_17270v3.1
- pp3c17_2480v3.1
- pp3c6_23710v3.1
- pp3c5_21520v3.1
- pp3c5_9970v3.1
- pp3c16_15230v3.1
- pp3c9_21410v3.1
- pp3c13_2400v3.1
- pp3c27_7790v3.1
- pp3c5_10920v3.1
- pp3c6_22110v3.1
- pp3c4_7390v3.1
- pp3c12_210v3.1
- pp3c10_7160v3.1
- pp3c6_1770v3.1
- pp3c11_25550v3.1
- pp3c7_16840v3.1
- pp3c7_22440v3.1
- pp3c7_10910v3.1
- pp3c3_34260v3.1
- pp3c12_190v3.1
- pp3c11_8830v3.1
- pp3c12_6540v3.1
- pp3c5_11640v3.1
- pp3c6_23740v3.1
- pp3c16_24350v3.1
- pp3c20_4100v3.1
- pp3c4_14000v3.1
- pp3c9_5860v3.1
- pp3c11_5760v3.1
- pp3c8_690v3.1
- pp3c3_37890v3.1
- pp3c5_7750v3.1
- pp3c12_6548v3.1
- pp3c27_2930v3.1
- pp3c23_18880v3.1

Multi-process regulation > G-protein-dependent signalling (7):
pp3c11_980v3.1, pp3c15_15980v3.1, pp3c1_35990v3.1, pp3c1_38970v3.1, pp3c2_28760v3.1, pp3c2_6210v3.1, pp3c9_15980v3.1

Identifier: 27
Child terms with annotated genes: Multi-process regulation > circadian clock system (33); Multi-process regulation > TOR (Target Of Rapamycin) signalling (21); Multi-process regulation > UPR (Unfolded Protein Response) signalling (11); Multi-process regulation > RAM (Regulation of Ace2 and Morphogenesis) signalling (17); Multi-process regulation > ppGpp (hyperphosphorylated guanylate) signalling (8); Multi-process regulation > YDA-MAPK signalling module (3); Multi-process regulation > retrograde signalling (5); Multi-process regulation > Programmed Cell Death (PCD) system (21); Multi-process regulation > SnRK1-kinase regulatory system (20); Multi-process regulation > 14-3-3 regulatory system (11); Multi-process regulation > ROP-GTPase regulatory system (42); Multi-process regulation > phosphatidylinositol and inositol phosphate system (82); Multi-process regulation > pyrophosphate homeostasis (10); Multi-process regulation > calcium-dependent signalling (76); Multi-process regulation > G-protein-dependent signalling (7)
